Organism: Bradyrhizobium daqingense. Proteins placed by automatic annotation (unreviewed entries).

Sub-pathway: CoA from (R)-pantothenate
Step 1 of 5: pantothenate kinase (EC 2.7.1.33). Genes: coaA (IQ17_02005, A0A562LJ17)
  (R)-pantothenate + ATP = (R)-4'-phosphopantothenate + ADP + H(+) [RHEA:16373]
Step 3 of 5: phosphopantothenoylcysteine decarboxylase (EC 4.1.1.36); phosphopantothenate--cysteine ligase (CTP) (EC 6.3.2.5). Genes: coaBC (IQ17_02127, A0A562LJE5)
  N-[(R)-4-phosphopantothenoyl]-L-cysteine + H(+) = (R)-4'-phosphopantetheine + CO2 [RHEA:16793]
  (R)-4'-phosphopantothenate + L-cysteine + CTP = N-[(R)-4-phosphopantothenoyl]-L-cysteine + CMP + diphosphate + H(+) [RHEA:19397]
Step 4 of 5: pantetheine-phosphate adenylyltransferase (EC 2.7.7.3). Genes: coaD (IQ17_05075, A0A562KWY4)
  (R)-4'-phosphopantetheine + ATP + H(+) = 3'-dephospho-CoA + diphosphate [RHEA:19801]
Step 5 of 5: dephospho-CoA kinase (EC 2.7.1.24). Genes: coaE (IQ17_01988, A0A562LJ55)
  3'-dephospho-CoA + ATP = ADP + CoA + H(+) [RHEA:18245]

Pathway: coenzyme A biosynthesis (cofactor biosynthesis) in Bradyrhizobium daqingense.
